Nitrogen metabolism in Brevundimonas viscosa CGMCC 1 10683
Subsystem of EMBL GEMs Brevundimonas viscosa CGMCC 1 10683, a genome-scale metabolic model of Brevundimonas viscosa CGMCC 1 10683. It holds 3 reactions and 3 genes.
The model file names no subsystems; reactions are grouped by the subsystem or pathway that their identifiers have in BiGG, VMH, KEGG or MetaCyc, so a group may be only a fragment of its pathway.

reaction | equation | compartment | EC | gene rule | PMID
GLYCL_2: GLYCL 2 | CO2 + 5,10-Methylenetetrahydrofolate + NADH + Ammonium → Glycine + NAD+ + 5,6,7,8-Tetrahydrofolate | cytosol | 2.1.2.10 | WP_092309009.1 | -
H2CO3D: Carboxylic acid dissociation | CO2 + H2O ⇌ Carbonic acid | cytosol | - | WP_092309265.1 | -
NORZpp: Nitric Oxide reductase (cytochrome b) periplasmic | Menaquinol 8 [cytosol] + 2 Nitric oxide [periplasm] → Menaquinone 8 [cytosol] + H2O [periplasm] + Nitrous oxide [periplasm] | several | - | WP_092312472.1 | -

Genes: WP_092309009.1, WP_092309265.1, WP_092312472.1